Organism: Daucus carota
Source: MapMan bin assignment (PLAZA 5.0)

Genes assigned to this bin (2):
- DCAR_006401
- DCAR_024079

MapMan bin: Chromatin organisation > DNA methylation > RNA-directed DNA methylation (RdDM) pathway > RNA polymerase-V auxiliary factor (KTF1/SPT5L)
Identifier: 12.5.1.5
Parent bin: Chromatin organisation > DNA methylation > RNA-directed DNA methylation (RdDM) pathway
